Lipoate biosynthesis in Mixta gaviniae DSM 22758

Genome GCF_002953195.1 (Gammaproteobacteria); 2 of 3 orthologous groups present.

- LipA, Lipoate synthase (COG0320; EC 2.8.1.8): C2E15_RS06385 (WP_104956629.1, 321 aa)
- LipB, Lipoate-protein ligase B (COG0321; EC 2.3.1.181): C2E15_RS06390 (WP_104956630.1, 219 aa)
Not found in this genome: LplA (COG0095)
